XMP biosynthesis via de novo pathway in Comamonas piscis

Class: Purine metabolism. Proteins placed by automatic annotation (unreviewed entries).

Sub-pathway: XMP from IMP
Step 1 of 1: IMP dehydrogenase (EC 1.1.1.205). Genes: guaB (HS961_15600, A0A7G5EJH5)
  IMP + NAD(+) + H2O = XMP + NADH + H(+) [RHEA:11708]
